Salinivibrio sp. YCSC6
======================

Carbohydrate-active enzymes of this genome, by CAZy family (locus or protein name [GenBank protein]).
Taxonomy ID: 2003370
Lineage: cellular organisms; Bacteria; Pseudomonadati; Pseudomonadota; Gammaproteobacteria; Vibrionales; Vibrionaceae; Salinivibrio; unclassified Salinivibrio
Glycoside Hydrolases (GH) in 31 proteins; GlycosylTransferases (GT) in 27 proteins; Carbohydrate Esterases (CE) in 3 proteins; Auxiliary Activitys (AA) in 1 proteins; Carbohydrate-Binding Modules (CBM) in 12 proteins

GH1 (2): E8E00_14910 [QCF37506.1]; E8E00_16190 [QCF37730.1]
GH3 (2): E8E00_15735 (NagZ) [QCF37925.1]; E8E00_16200 [QCF37732.1]
GH4 (1): E8E00_02390 [QCF37174.1]
GH9 (1): E8E00_04515 (fragment) [QCF37200.1]
GH13 (4): E8E00_01515 (TreC) [QCF34964.1]; E8E00_03650 [QCF35350.1]; E8E00_02330 [QCF35107.1]; E8E00_14440 [QCF37424.1]
GH18+CBM5+CBM5 (1): E8E00_01085 [QCF34885.1]
GH20 (2): E8E00_00555 [QCF34794.1]; E8E00_04510 [QCF35495.1]
GH23 (4): E8E00_02275 (SltY) [QCF35097.1]; E8E00_15850 [QCF37669.1]; E8E00_02830 (MltF) [QCF37176.1]; E8E00_11090 (MltC) [QCF36658.1]
GH23+CBM50+CBM50+CBM50 (1): E8E00_10050 [QCF36478.1]
GH24 (1): E8E00_04820 [QCF35550.1]
GH73 (1): E8E00_02990 (FlgJ) [QCF35224.1]
GH77 (1): E8E00_16930 (MalQ) [QCF37864.1]
GH102 (1): E8E00_10420 (MltA) [QCF36540.1]
GH103 (1): E8E00_08610 [QCF36222.1]
GHnc (4): E8E00_05185 [QCF35606.1]; E8E00_10575 [QCF36570.1]; E8E00_04615 (MltG) [QCF35513.1]; E8E00_09820 [QCF36433.1]
GT1 (1): E8E00_01495 [QCF34960.1]
GT2 (6): E8E00_04240 [QCF35447.1]; E8E00_04370 [QCF35470.1]; E8E00_04255 [QCF35449.1]; E8E00_04260 [QCF35450.1]; E8E00_12705 [QCF36949.1]; E8E00_12695 [QCF36948.1]
GT2+GT2 (1): E8E00_04200 [QCF35440.1]
GT4 (4): E8E00_04385 [QCF35473.1]; E8E00_04205 [QCF35441.1]; E8E00_04380 [QCF35472.1]; E8E00_12700 [QCF37304.1]
GT9 (2): E8E00_16280 [QCF37746.1]; E8E00_12690 (WaaF) [QCF37303.1]
GT19 (1): E8E00_10185 [QCF36494.1]
GT28 (1): E8E00_11455 (MurG) [QCF36723.1]
GT30 (1): E8E00_12710 [QCF36950.1]
GT35 (1): E8E00_16925 [QCF37863.1]
GT51 (2): E8E00_12430 [QCF36898.1]; E8E00_11230 (MrcB) [QCF36678.1]
GT119 (2): E8E00_09815 (RodA) [QCF36432.1]; E8E00_11460 (FtsW) [QCF36724.1]
GT121 (1): E8E00_04295 [QCF35456.1]
GT122 (1): E8E00_04375 [QCF35471.1]
GTnc (3): E8E00_03880 (PseG) [QCF35386.1]; E8E00_04315 (PseG) [QCF35460.1]; E8E00_04235 [QCF35446.1]
CE9 (2): E8E00_08830 (NagA) [QCF36265.1]; E8E00_11010 (NagA) [QCF36643.1]
CE11 (1): E8E00_11430 (LpxC) [QCF36718.1]
AA10+CBM5 (1): E8E00_01090 [QCF34886.1]
CBM5+GH18+CBM5 (1): E8E00_01095 [QCF37160.1]
CBM48+GH13 (3): E8E00_16960 (GlgX) [QCF37869.1]; E8E00_16935 (GlgB) [QCF37944.1]; E8E00_16915 (PulA) [QCF37861.1]
CBM50 (4): E8E00_08700 (MepM) [QCF36239.1]; E8E00_16130 [QCF37719.1]; E8E00_13600 [QCF37107.1]; E8E00_10680 (NlpD) [QCF36584.1]
CBM50+CBM50+CBM50 (1): E8E00_01025 [QCF34873.1]